# Glycosphingolipid biosynthesis - ganglio series - Dinoponera quadriceps
KEGG pathway dqu00604
Organism: Dinoponera quadriceps (Eukaryotes > Animals > Insects > Hymenoptera)
Genes are placed on KEGG's reference pathway by orthology. The organism may not use every step.
Class: Metabolism > Glycan biosynthesis and metabolism

Reactions:
* GM1 => GM2. GM1 + H2O <=> GM2 + D-Galactose (R06010, EC 3.2.1.23). Catalysed by beta-galactosidase: 106744069.
* GM2 => GM3. GM2 + H2O <=> GM3 + N-Acetyl-D-galactosamine (R06004, EC 3.2.1.52). Catalysed by hexosaminidase: Hexo1 (106746347), 106746027.

Other genes on the map:
* 106745375: acetyl-coenzyme A transporter 1 [K03372; EC 2.3.1.-]
